One subsystem of EMBL GEMs Marinactinospora thermotolerans DSM 45154, a genome-scale metabolic model of Marinactinospora thermotolerans DSM 45154: 5 reactions and 2 genes.
The model file names no subsystems; reactions are grouped by the subsystem or pathway that their identifiers have in BiGG, VMH, KEGG or MetaCyc, so a group may be only a fragment of its pathway.

1. 3-hydroxyacyl-CoA dehydratase (3-hydroxyisobutyryl-CoA) (mitochondria), EC 4.2.1.17
   H2O + 2-Methylprop-2-enoyl-CoA -> (S)-3-Hydroxyisobutyryl-CoA  (cytosol)

2. 2 Methylprop 2 enoyl CoA  2 Methylbut 2 enoyl CoA, EC 4.2.1.17
   H2O + Trans-2-Methylbut-2-enoyl-CoA <-> (S)-3-Hydroxy-2-methylbutyryl-CoA  (cytosol)
   Genes: WP_078762836.1

3. 3 hydroxyacyl CoA dehydrogenase  2 Methylacetoacetyl CoA, EC 1.1.1.35
   NAD+ + (S)-3-Hydroxy-2-methylbutyryl-CoA <-> H+ + NADH + 2-Methyl-3-acetoacetyl-CoA  (cytosol)

4. 2-Methylacetyl-CoA thiolase, EC 2.3.1.9
   CoA + 2-Methyl-3-acetoacetyl-CoA -> Acetyl-CoA + Propanoyl-CoA  (cytosol)
   Genes: WP_078763407.1

5. 2-oxoisovalerate dehydrogenase (acylating; 3-methyl-2-oxopentanoate), EC 1.2.1.25
   (S)-3-Methyl-2-oxopentanoate + CoA + NAD+ -> CO2 + NADH + 2-Methylbutanoyl-CoA  (cytosol)

Subsystem: Valine, leucine and isoleucine degradation